L-arabinan degradation in Xanthomonas pisi

Class: Glycan metabolism. Proteins placed by automatic annotation (unreviewed entries).

Other members. Genes: XpiCFBP4643_19980 (A0A2S7CW70)
